Phenylalanine, tyrosine and tryptophan biosynthesis - Shewanella putrefaciens CN-32
KEGG pathway spc00400
Organism: Shewanella putrefaciens CN-32 (Prokaryotes > Bacteria > other Gammaproteobacteria > Shewanella)
Derived from the reference map by orthology, which does not show that the pathway is active here.
Class: Metabolism > Amino acid metabolism

## Shikimate pathway, phosphoenolpyruvate + erythrose-4P => chorismate (module M00022, complete in this genome)
1) Phosphoenolpyruvate + D-Erythrose 4-phosphate => 2-Dehydro-3-deoxy-D-arabino-heptonate 7-phosphate. Phosphoenolpyruvate + D-Erythrose 4-phosphate + H2O <=> 2-Dehydro-3-deoxy-D-arabino-heptonate 7-phosphate + Orthophosphate (R01826, EC 2.5.1.54). Catalysed by 3-deoxy-7-phosphoheptulonate synthase: Sputcn32_1172, Sputcn32_2245, Sputcn32_3238.
2) 2-Dehydro-3-deoxy-D-arabino-heptonate 7-phosphate => 3-Dehydroquinate. 2-Dehydro-3-deoxy-D-arabino-heptonate 7-phosphate <=> 3-Dehydroquinate + Orthophosphate (R03083, EC 4.2.3.4). Catalysed by 3-dehydroquinate synthase: Sputcn32_3705.
3) 3-Dehydroquinate <=> 3-Dehydroshikimate. 3-Dehydroquinate <=> 3-Dehydroshikimate + H2O (R03084, EC 4.2.1.10). Catalysed by 3-dehydroquinate dehydratase II: Sputcn32_3348.
4) 3-Dehydroshikimate <=> Shikimate. Shikimate + NADP+ <=> 3-Dehydroshikimate + NADPH + H+ (R02413, EC 1.1.1.25). Catalysed by shikimate dehydrogenase: Sputcn32_0032.
5) Shikimate => Shikimate 3-phosphate. ATP + Shikimate <=> ADP + Shikimate 3-phosphate (R02412, EC 2.7.1.71). Catalysed by shikimate kinase: Sputcn32_3706.
6) Shikimate 3-phosphate <=> 5-O-(1-Carboxyvinyl)-3-phosphoshikimate. Phosphoenolpyruvate + Shikimate 3-phosphate <=> Orthophosphate + 5-O-(1-Carboxyvinyl)-3-phosphoshikimate (R03460, EC 2.5.1.19). Catalysed by 3-phosphoshikimate 1-carboxyvinyltransferase: Sputcn32_2044.
7) 5-O-(1-Carboxyvinyl)-3-phosphoshikimate => Chorismate. 5-O-(1-Carboxyvinyl)-3-phosphoshikimate <=> Chorismate + Orthophosphate (R01714, EC 4.2.3.5). Catalysed by chorismate synthase: Sputcn32_2451.

## Tryptophan biosynthesis, chorismate => tryptophan (module M00023, complete in this genome)
1) Chorismate => Anthranilate. Chorismate + Ammonia <=> Anthranilate + Pyruvate + H2O (R00985, EC 4.1.3.27). Catalysed by anthranilate synthase component I: Sputcn32_2403; anthranilate synthase component II: Sputcn32_2404. Alternatively: Chorismate + L-Glutamine <=> Anthranilate + Pyruvate + L-Glutamate (R00986, EC 4.1.3.27). Catalysed by anthranilate synthase component I: Sputcn32_2403; anthranilate synthase component II: Sputcn32_2404.
2) Anthranilate <=> N-(5-Phospho-D-ribosyl)anthranilate. N-(5-Phospho-D-ribosyl)anthranilate + Diphosphate <=> Anthranilate + 5-Phospho-alpha-D-ribose 1-diphosphate (R01073, EC 2.4.2.18). Catalysed by anthranilate phosphoribosyltransferase: Sputcn32_2405.
3) N-(5-Phospho-D-ribosyl)anthranilate <=> 1-(2-Carboxyphenylamino)-1-deoxy-D-ribulose 5-phosphate (R03509, EC 5.3.1.24). Catalysed by indole-3-glycerol phosphate synthase / phosphoribosylanthranilate isomerase: Sputcn32_2406.
4) 1-(2-Carboxyphenylamino)-1-deoxy-D-ribulose 5-phosphate <=> Indoleglycerol phosphate. 1-(2-Carboxyphenylamino)-1-deoxy-D-ribulose 5-phosphate <=> Indoleglycerol phosphate + CO2 + H2O (R03508, EC 4.1.1.48). Catalysed by indole-3-glycerol phosphate synthase / phosphoribosylanthranilate isomerase: Sputcn32_2406.
5) Indoleglycerol phosphate <=> L-Tryptophan. L-Serine + Indoleglycerol phosphate <=> L-Tryptophan + D-Glyceraldehyde 3-phosphate + H2O (R02722, EC 4.2.1.20). Catalysed by tryptophan synthase alpha chain: Sputcn32_2408; tryptophan synthase beta chain: Sputcn32_2407.

## Phenylalanine biosynthesis, chorismate => phenylpyruvate => phenylalanine (module M00024, complete in this genome)
1) Chorismate <=> Prephenate (R01715, EC 5.4.99.5). Catalysed by chorismate mutase / prephenate dehydratase: Sputcn32_1177; chorismate mutase / prephenate dehydrogenase: Sputcn32_1173.
2) Prephenate => Phenylpyruvate. Prephenate <=> Phenylpyruvate + H2O + CO2 (R01373, EC 4.2.1.51). Catalysed by chorismate mutase / prephenate dehydratase: Sputcn32_1177.
3) Phenylpyruvate <=> L-Phenylalanine. L-Phenylalanine + 2-Oxoglutarate <=> Phenylpyruvate + L-Glutamate (R00694, EC 2.6.1.1, 2.6.1.57, 2.6.1.9). Catalysed by aspartate aminotransferase: Sputcn32_2045; histidinol-phosphate aminotransferase: Sputcn32_2180; aromatic-amino-acid transaminase: Sputcn32_1945.

## Tyrosine biosynthesis, chorismate => HPP => tyrosine (module M00025, complete in this genome)
1) Chorismate <=> Prephenate. Reaction R01715 (Sputcn32_1177, Sputcn32_1173), as in step 1 of module M00024.
2) Prephenate <=> 3-(4-Hydroxyphenyl)pyruvate. Prephenate + NAD+ <=> 3-(4-Hydroxyphenyl)pyruvate + CO2 + NADH + H+ (R01728, EC 1.3.1.12). Catalysed by chorismate mutase / prephenate dehydrogenase: Sputcn32_1173.
3) 3-(4-Hydroxyphenyl)pyruvate <=> L-Tyrosine. L-Tyrosine + 2-Oxoglutarate <=> 3-(4-Hydroxyphenyl)pyruvate + L-Glutamate (R00734, EC 2.6.1.1, 2.6.1.57, 2.6.1.9). Catalysed by aspartate aminotransferase: Sputcn32_2045; histidinol-phosphate aminotransferase: Sputcn32_2180; aromatic-amino-acid transaminase: Sputcn32_1945.

## Further reactions
* Prephenate => L-Arogenate. Oxaloacetate + L-Arogenate <=> L-Aspartate + Prephenate (R01731, EC 2.6.1.57). Catalysed by aromatic-amino-acid transaminase: Sputcn32_1945.
* L-Arogenate => L-Phenylalanine. L-Arogenate <=> L-Phenylalanine + H2O + CO2 (R00691, EC 4.2.1.51). Catalysed by chorismate mutase / prephenate dehydratase: Sputcn32_1177.
* Indoleglycerol phosphate <=> Indole. Indoleglycerol phosphate <=> Indole + D-Glyceraldehyde 3-phosphate (R02340, EC 4.2.1.20). Catalysed by tryptophan synthase alpha chain: Sputcn32_2408; tryptophan synthase beta chain: Sputcn32_2407.
* Indole => L-Tryptophan. L-Serine + Indole <=> L-Tryptophan + H2O (R00674, EC 4.2.1.20). Catalysed by tryptophan synthase alpha chain: Sputcn32_2408; tryptophan synthase beta chain: Sputcn32_2407.
* L-Phenylalanine => L-Tyrosine. Tetrahydrobiopterin + L-Phenylalanine + Oxygen <=> Dihydrobiopterin + L-Tyrosine + H2O (R01795, EC 1.14.16.1). Catalysed by phenylalanine-4-hydroxylase: Sputcn32_1386.

## Compounds on the reference map, across all species
Phosphoenolpyruvate; L-Tryptophan; L-Phenylalanine; L-Tyrosine; Anthranilate; 5-Phospho-alpha-D-ribose 1-diphosphate; Phenylpyruvate; 3,4-Dihydroxybenzoate; Chorismate; Prephenate; D-Erythrose 4-phosphate; Quinate; D-Fructose 1,6-bisphosphate; L-Aspartate 4-semialdehyde; Indole; Shikimate; 3-Hydroxybenzoate; L-Arogenate; 3-Dehydroquinate; D-Fructose 1-phosphate; 3-(4-Hydroxyphenyl)pyruvate; 5-O-(1-Carboxyvinyl)-3-phosphoshikimate; 1-(2-Carboxyphenylamino)-1-deoxy-D-ribulose 5-phosphate; 3-Dehydroshikimate; Shikimate 3-phosphate; Indoleglycerol phosphate; N-(5-Phospho-D-ribosyl)anthranilate; 2-Dehydro-3-deoxy-D-arabino-heptonate 7-phosphate; 6-Deoxy-5-ketofructose 1-phosphate; 2-Amino-3,7-dideoxy-D-threo-hept-6-ulosonic acid; L-Homophenylalanine; 2-Oxo-4-phenylbutyric acid; 2-Benzylmalic acid; 3-Benzylmalic acid; (4R,5R)-4,5-Dihydroxycyclohexa-1(6),2-diene-1-carboxylate

## Modules complete in this genome
* Shikimate pathway, phosphoenolpyruvate + erythrose-4P => chorismate (M00022)
* Tryptophan biosynthesis, chorismate => tryptophan (M00023)
* Phenylalanine biosynthesis, chorismate => phenylpyruvate => phenylalanine (M00024)
* Tyrosine biosynthesis, chorismate => HPP => tyrosine (M00025)

## Related pathways
* Glycolysis / Gluconeogenesis; Pentose phosphate pathway; Ubiquinone and other terpenoid-quinone biosynthesis; Tyrosine metabolism; Phenylalanine metabolism; Benzoate degradation; Tryptophan metabolism; Carbon fixation by Calvin cycle; Folate biosynthesis
